Phosphatidylglycerol biosynthesis in Pseudomonas arsenicoxydans

Class: Phospholipid metabolism. Proteins placed by automatic annotation (unreviewed entries).

Sub-pathway: phosphatidylglycerol from CDP-diacylglycerol
Step 2 of 2: phosphatidylglycerophosphatase (EC 3.1.3.27). Genes: CUN61_08755 (A0A1H0FW37)
  a 1,2-diacyl-sn-glycero-3-phospho-(1'-sn-glycero-3'-phosphate) + H2O = a 1,2-diacyl-sn-glycero-3-phospho-(1'-sn-glycerol) + phosphate [RHEA:33751]
